Pathway: Pyrimidine metabolism - Rhodocaloribacter litoris
KEGG pathway rlo00240
Organism: Rhodocaloribacter litoris (Prokaryotes > Bacteria > Rhodothermota > Rhodocaloribacter)
The steps and any description are KEGG's general ones. This genome's genes are matched to them by orthology.
Only part of this genome's gene assignments is listed here.
Class: Metabolism > Nucleotide metabolism

Pyrimidine ribonucleotide biosynthesis, UMP => UDP/UTP,CDP/CTP (module M00052, complete in this genome):
Step 1: UMP <=> UDP. ATP + UMP <=> ADP + UDP (R00158, EC 2.7.4.22). Catalysed by uridylate kinase: pyrH (GQ464_009960).
Step 2: UDP <=> UTP. ATP + UDP <=> ADP + UTP (R00156, EC 2.7.4.6). Catalysed by nucleoside-diphosphate kinase: ndk (GQ464_003925).
Step 3: UTP => CTP. ATP + UTP + Ammonia <=> ADP + Orthophosphate + CTP (R00571, EC 6.3.4.2). Catalysed by CTP synthase: GQ464_009225. Alternatively: ATP + UTP + L-Glutamine + H2O <=> ADP + Orthophosphate + CTP + L-Glutamate (R00573, EC 6.3.4.2). Catalysed by CTP synthase: GQ464_009225.
Step 4: CTP <=> CDP. ATP + CDP <=> ADP + CTP (R00570, EC 2.7.4.6). Catalysed by nucleoside-diphosphate kinase: ndk.

Deoxyribonucleotide biosynthesis, ADP/GDP/CDP/UDP => dATP/dGTP/dCTP/dUTP (module M00053, complete in this genome):
Step 1: ADP => dADP. dADP + Thioredoxin disulfide + H2O <=> Thioredoxin + ADP (R02017, EC 1.17.4.1). Catalysed by ribonucleoside-diphosphate reductase alpha chain: GQ464_009050; ribonucleoside-diphosphate reductase beta chain: GQ464_009045.
Step 2: dADP => dATP. ATP + dADP <=> ADP + dATP (R01137, EC 2.7.4.6). Catalysed by nucleoside-diphosphate kinase: ndk.
Step 3: New starting compound: GDP => dGDP. dGDP + Thioredoxin disulfide + H2O <=> GDP + Thioredoxin (R02019, EC 1.17.4.1). Catalysed by ribonucleoside-diphosphate reductase alpha chain: GQ464_009050; ribonucleoside-diphosphate reductase beta chain: GQ464_009045.
Step 4: dGDP => dGTP. ATP + dGDP <=> ADP + dGTP (R01857, EC 2.7.4.6). Catalysed by nucleoside-diphosphate kinase: ndk.
Step 5: New starting compound: CDP => dCDP. dCDP + Thioredoxin disulfide + H2O <=> Thioredoxin + CDP (R02024, EC 1.17.4.1). Catalysed by ribonucleoside-diphosphate reductase alpha chain: GQ464_009050; ribonucleoside-diphosphate reductase beta chain: GQ464_009045.
Step 6: dCDP <=> dCTP. ATP + dCDP <=> ADP + dCTP (R02326, EC 2.7.4.6). Catalysed by nucleoside-diphosphate kinase: ndk.
Step 7: New starting compound: UDP => dUDP. dUDP + Thioredoxin disulfide + H2O <=> Thioredoxin + UDP (R02018, EC 1.17.4.1). Catalysed by ribonucleoside-diphosphate reductase alpha chain: GQ464_009050; ribonucleoside-diphosphate reductase beta chain: GQ464_009045.
Step 8: dUDP <=> dUTP. ATP + dUDP <=> ADP + dUTP (R02331, EC 2.7.4.6). Catalysed by nucleoside-diphosphate kinase: ndk.

De novo pyrimidine biosynthesis, glutamine (+ PRPP) => UMP (module M00051, partly present):
Step 1: L-Glutamine => Carbamoyl phosphate. 2 ATP + L-Glutamine + HCO3- + H2O <=> 2 ADP + Orthophosphate + L-Glutamate + Carbamoyl phosphate (R00575, EC 6.3.5.5). Catalysed by carbamoyl-phosphate synthase large subunit: carB (GQ464_012215); carbamoyl-phosphate synthase small subunit: carA (GQ464_012230).
Step 2: Carbamoyl phosphate => N-Carbamoyl-L-aspartate. Carbamoyl phosphate + L-Aspartate <=> Orthophosphate + N-Carbamoyl-L-aspartate (R01397, EC 2.1.3.2). Catalysed by aspartate carbamoyltransferase catalytic subunit: GQ464_005630.
Step 3: N-Carbamoyl-L-aspartate <=> (S)-Dihydroorotate. (S)-Dihydroorotate + H2O <=> N-Carbamoyl-L-aspartate (R01993, EC 3.5.2.3). Catalysed by dihydroorotase: GQ464_010470, GQ464_012650.
Step 4: (S)-Dihydroorotate <=> Orotate. (S)-Dihydroorotate + Quinone <=> Orotate + Hydroquinone (R01868, EC 1.3.5.2). Catalysed by dihydroorotate dehydrogenase: GQ464_006390.
Step 5: Orotate + 5-Phospho-alpha-D-ribose 1-diphosphate <=> Orotidine 5'-phosphate. Orotidine 5'-phosphate + Diphosphate <=> Orotate + 5-Phospho-alpha-D-ribose 1-diphosphate (R01870, EC 2.4.2.10). Catalysed by orotate phosphoribosyltransferase: pyrE (GQ464_001185), GQ464_008930.
Step 6: Orotidine 5'-phosphate => UMP. Orotidine 5'-phosphate <=> UMP + CO2 (R00965, EC 4.1.1.23). Catalysed by orotidine-5'-phosphate decarboxylase: pyrF (GQ464_014665).

Pyrimidine deoxyribonucleotide biosynthesis, UDP => dTTP (module M00938, partly present):
Step 1: UDP => dUDP. Reaction R02018 (GQ464_009050, GQ464_009045), as in step 7 of module M00053.
Step 2: dUDP <=> dUTP. Reaction R02331 (ndk), as in step 8 of module M00053.
Step 3: dUTP => dUMP. Reaction R02100.
Step 4: dUMP => dTMP. dUMP + 5,10-Methylenetetrahydrofolate <=> Dihydrofolate + dTMP (R02101, EC 2.1.1.45). Catalysed by thymidylate synthase: thyA (GQ464_016990).
Step 5: dTMP => dTDP. ATP + dTMP <=> ADP + dTDP (R02094, EC 2.7.4.9). Catalysed by dTMP kinase: tmk (GQ464_010510).
Step 6: dTDP <=> dTTP. ATP + dTDP <=> ADP + dTTP (R02093, EC 2.7.4.6). Catalysed by nucleoside-diphosphate kinase: ndk.

Further reactions:
* Uracil => UMP. UMP + Diphosphate <=> Uracil + 5-Phospho-alpha-D-ribose 1-diphosphate (R00966, EC 2.4.2.9). Catalysed by uracil phosphoribosyltransferase: upp (GQ464_017685).
* UMP => Uridine. UMP + H2O <=> Uridine + Orthophosphate (R00963, EC 3.1.3.5). Catalysed by 5'/3'-nucleotidase: surE (GQ464_004905).
* Uridine => UMP. ATP + Uridine <=> ADP + UMP (R00964, EC 2.7.1.48). Catalysed by uridine kinase: udk (GQ464_012740).
* Uridine => UMP. UTP + Uridine <=> UDP + UMP (R00967). Catalysed by uridine kinase: udk.
* Uridine => UMP. GTP + Uridine <=> GDP + UMP (R00968, EC 2.7.1.48). Catalysed by uridine kinase: udk.
* Uridine => UMP. ITP + Uridine <=> IDP + UMP (R00970). Catalysed by uridine kinase: udk.
* Uridine <=> Uracil. Uridine + Orthophosphate <=> Uracil + alpha-D-Ribose 1-phosphate (R01876, EC 2.4.2.2). Catalysed by pyrimidine-nucleoside phosphorylase: GQ464_008475.
* Uridine => UMP. dGTP + Uridine <=> dGDP + UMP (R01880). Catalysed by uridine kinase: udk.
* Uridine => UMP. dTTP + Uridine <=> dTDP + UMP (R02097). Catalysed by uridine kinase: udk.
* Uridine => UMP. dCTP + Uridine <=> dCDP + UMP (R02327). Catalysed by uridine kinase: udk.
* Uridine => UMP. dUTP + Uridine <=> dUDP + UMP (R02332). Catalysed by uridine kinase: udk.
* dUMP => dUDP. ATP + dUMP <=> ADP + dUDP (R02098, EC 2.7.4.9). Catalysed by dTMP kinase: tmk.
* dUMP => Deoxyuridine. dUMP + H2O <=> Deoxyuridine + Orthophosphate (R02102, EC 3.1.3.5). Catalysed by 5'/3'-nucleotidase: surE.
* Deoxyuridine => dUMP. ATP + Deoxyuridine <=> ADP + dUMP (R02099, EC 2.7.1.21). Catalysed by thymidine kinase: GQ464_014015.
* Deoxyuridine <=> Uracil. Deoxyuridine + Orthophosphate <=> Uracil + 2-Deoxy-D-ribose 1-phosphate (R02484, EC 2.4.2.2). Catalysed by pyrimidine-nucleoside phosphorylase: GQ464_008475.
* dTMP => Thymidine. dTMP + H2O <=> Thymidine + Orthophosphate (R01569, EC 3.1.3.5). Catalysed by 5'/3'-nucleotidase: surE.
* Thymidine => dTMP. ATP + Thymidine <=> ADP + dTMP (R01567, EC 2.7.1.21). Catalysed by thymidine kinase: GQ464_014015.
* Thymidine <=> Thymine + 2-Deoxy-D-ribose 1-phosphate. Thymidine + Orthophosphate <=> Thymine + 2-Deoxy-D-ribose 1-phosphate (R01570, EC 2.4.2.2). Catalysed by pyrimidine-nucleoside phosphorylase: GQ464_008475.
* Cytosine <=> Cytidine. Cytidine + Orthophosphate <=> Cytosine + alpha-D-Ribose 1-phosphate (R02296, EC 2.4.2.2). Catalysed by pyrimidine-nucleoside phosphorylase: GQ464_008475.
* Cytidine => CMP. ATP + Cytidine <=> ADP + CMP (R00513, EC 2.7.1.48). Catalysed by uridine kinase: udk.
* CMP => Cytidine. CMP + H2O <=> Cytidine + Orthophosphate (R00511, EC 3.1.3.5). Catalysed by 5'/3'-nucleotidase: surE.
* Cytidine => CMP. UTP + Cytidine <=> UDP + CMP (R00516). Catalysed by uridine kinase: udk.
* CMP <=> CDP. ATP + CMP <=> ADP + CDP (R00512, EC 2.7.4.25). Catalysed by CMP/dCMP kinase: cmk (GQ464_018290).
* dCMP => Deoxycytidine. dCMP + H2O <=> Deoxycytidine + Orthophosphate (R01664, EC 3.1.3.5). Catalysed by 5'/3'-nucleotidase: surE.
* Deoxycytidine => dCMP. ATP + Deoxycytidine <=> ADP + dCMP (R01666, EC 2.7.1.74). Catalysed by deoxyadenosine/deoxycytidine kinase: GQ464_013875.
* dCMP <=> dCDP. ATP + dCMP <=> ADP + dCDP (R01665, EC 2.7.4.25). Catalysed by CMP/dCMP kinase: cmk.
* 2'-Deoxy-5-hydroxymethylcytidine-5'-diphosphate => 2'-Deoxy-5-hydroxymethylcytidine-5'-triphosphate. 2'-Deoxy-5-hydroxymethylcytidine-5'-diphosphate + ATP <=> 2'-Deoxy-5-hydroxymethylcytidine-5'-triphosphate + ADP (R00139, EC 2.7.4.6). Catalysed by nucleoside-diphosphate kinase: ndk.
* Cytidine => CMP. GTP + Cytidine <=> GDP + CMP (R00517, EC 2.7.1.48). Catalysed by uridine kinase: udk.
* Cytidine => CMP. dATP + Cytidine <=> dADP + CMP (R01548). Catalysed by uridine kinase: udk.
* Cytidine => CMP. dGTP + Cytidine <=> dGDP + CMP (R02091). Catalysed by uridine kinase: udk.
* Cytidine => CMP. dCTP + Cytidine <=> dCDP + CMP (R02371). Catalysed by uridine kinase: udk.
* Cytidine => CMP. dUTP + Cytidine <=> dUDP + CMP (R02372). Catalysed by uridine kinase: udk.
* 3'-UMP => Uridine. 3'-UMP + H2O <=> Uridine + Orthophosphate (R01877, EC 3.1.3.6). Catalysed by 5'/3'-nucleotidase: surE.
* 3'-CMP => Cytidine. 3'-CMP + H2O <=> Cytidine + Orthophosphate (R02370, EC 3.1.3.6). Catalysed by 5'/3'-nucleotidase: surE.

Modules complete in this genome:
* Pyrimidine ribonucleotide biosynthesis, UMP => UDP/UTP,CDP/CTP (M00052)
* Deoxyribonucleotide biosynthesis, ADP/GDP/CDP/UDP => dATP/dGTP/dCTP/dUTP (M00053)
